Peptidyl-diphthamide biosynthesis in Halorubrum distributum JCM 9100

Class: Protein modification. Proteins placed by automatic annotation (unreviewed entries).

Member: diphthine synthase (EC 2.1.1.98). Genes: dphB (C465_11346, M0EIB8)
  2-[(3S)-amino-3-carboxypropyl]-L-histidyl-[translation elongation factor 2] + 3 S-adenosyl-L-methionine = diphthine-[translation elongation factor 2] + 3 S-adenosyl-L-homocysteine + 3 H(+) [RHEA:36415]
Member: 2-(3-amino-3-carboxypropyl)histidine synthase (EC 2.5.1.108). Genes: C465_10551 (M0EMJ0)
  L-histidyl-[translation elongation factor 2] + S-adenosyl-L-methionine = 2-[(3S)-amino-3-carboxypropyl]-L-histidyl-[translation elongation factor 2] + S-methyl-5'-thioadenosine + H(+) [RHEA:36783]
